Glyoxylate cycle in Roseomonas mucosa

Class: Carbohydrate metabolism. Proteins placed by automatic annotation (unreviewed entries).

Sub-pathway: (S)-malate from isocitrate
Step 2 of 2: malate synthase (EC 2.3.3.9). Genes: glcB (APZ41_002775, A0A1S8DA61)
  glyoxylate + acetyl-CoA + H2O = (S)-malate + CoA + H(+) [RHEA:18181]
